AGORA2 Enorma timonensis GD5: NAD metabolism
Organism: Enorma timonensis GD5
10 reactions and 6 genes.

reaction | equation | compartment | EC | gene rule | PMID
NAD Kinase | ATP + NAD+ => ADP + H+ + NADP+ | cytosol | 2.7.1.23 | BN423_RS01410 | -
NAD kinase (dTTP) | dTTP + NAD+ => dTDP + H+ + NADP+ | cytosol | 2.7.1.23 | BN423_RS01410 | -
Purine-Nucleoside Phosphorylase | phosphate + N-Ribosylnicotinamide <=> H+ + Nicotinamide + alpha-D-Ribose 1-phosphate | cytosol | 2.4.2.-, 2.4.2.1 | BN423_RS01270 | -
nicotinamidase | H2O + Nicotinamide => Nicotinate + Ammonium | cytosol | 3.5.1.19 | BN423_RS07705 | -
NAPRTase | H+ + Nicotinate + 5-Phospho-alpha-D-ribose 1-diphosphate => Nicotinate D-ribonucleotide + Diphosphate | cytosol | 2.4.2.11 | BN423_RS00540 | -
Nicotinate-Nucleotide Adenylyltransferase | ATP + H+ + Nicotinate D-ribonucleotide => Deamino-NAD+ + Diphosphate | cytosol | 2.7.7.1, 2.7.7.18 | BN423_RS01555 | -
NAD synthase (nh3) | ATP + Deamino-NAD+ + Ammonium => AMP + H+ + NAD+ + Diphosphate | cytosol | 6.3.1.5, 6.3.5.1 | BN423_RS03075 | -
NAD Synthase (Glutamine-Hydrolysing) | ATP + Deamino-NAD+ + L-glutamine + H2O => AMP + L-glutamate + H+ + NAD+ + Diphosphate | cytosol | 6.3.5.1 | BN423_RS03075 | -
Nicotinate-nucleotide dimethylbenzimidazole phosphoribosyltransferase | 5,6-Dimethylbenzimidazole + Nicotinate D-ribonucleotide => N1-(5-Phospho-alpha-D-ribosyl)-5,6-dimethylbenzimidazole + H+ + Nicotinate | cytosol | 2.4.2.21 | - | -
nucleotide phosphatase | H+ + Nicotinate + alpha-D-Ribose 1-phosphate <=> Nicotinate D-ribonucleoside + phosphate | cytosol | 2.4.2.1 | BN423_RS01270 | -

Genes: BN423_RS01410, BN423_RS03075, BN423_RS00540, BN423_RS07705, BN423_RS01555, BN423_RS01270